Vesicle trafficking > post-Golgi trafficking > vesicle tethering > TRAPP-III-complex-specific components > component TRAPPC12
Brassica rapa, MapMan bin assignment (PLAZA 5.0)

Identifier: 22.3.4.7.3
Parent bin: Vesicle trafficking > post-Golgi trafficking > vesicle tethering > TRAPP-III-complex-specific components

Genes assigned to this bin (1):
- BraA08t34287Z
